Organism: Vaccinium macrocarpon
Source: MapMan bin assignment (PLAZA 5.0)

Genes assigned to this bin (19):
vmacro08749, vmacro02177, vmacro20999, vmacro10352, vmacro11823, vmacro15091, vmacro18239, vmacro02960, vmacro17925, vmacro14885, vmacro17376, vmacro17366, vmacro06972, vmacro05409, vmacro13386, vmacro05319, vmacro01044, vmacro17928, vmacro13764

MapMan bin: Protein modification > protein folding > protein folding catalyst (Cyclophilin)
Identifier: 18.13.1
Parent bin: Protein modification > protein folding
